Ergothioneine biosynthesis in Nocardiopsis mwathae

Class: Amino-acid biosynthesis. Proteins placed by automatic annotation (unreviewed entries).

Member: glutamate--cysteine ligase (EC 6.3.2.2). Genes: egtA (HNR23_000800, A0A7W9YEJ7)
  L-cysteine + L-glutamate + ATP = gamma-L-glutamyl-L-cysteine + ADP + phosphate + H(+) [RHEA:13285]
Member: L-histidine N(alpha)-methyltransferase (EC 2.1.1.44). Genes: egtD (HNR23_000803, A0A7W9YEK6)
  L-histidine + 3 S-adenosyl-L-methionine = hercynine + 3 S-adenosyl-L-homocysteine + 3 H(+) [RHEA:38471]
Member: gamma-glutamyl hercynylcysteine S-oxide synthase (EC 1.14.99.50). Genes: egtB (HNR23_000801, A0A7W9YG98)
  gamma-L-glutamyl-L-cysteine + hercynine + O2 = gamma-L-glutamyl-hercynylcysteine S-oxide + H2O [RHEA:42672]
Member: gamma-glutamyl hercynylcysteine S-oxide hydrolase (EC 3.5.1.118). Genes: egtC (HNR23_000802, A0A7W9YER6)
  gamma-L-glutamyl-hercynylcysteine S-oxide + H2O = S-(hercyn-2-yl)-L-cysteine S-oxide + L-glutamate [RHEA:42684]
